AMP biosynthesis via salvage pathway in Cyphellophora europaea CBS 101466

Class: Purine metabolism. Proteins placed by automatic annotation (unreviewed entries).

Sub-pathway: AMP from adenine
Step 1 of 1: adenine phosphoribosyltransferase (EC 2.4.2.7). Genes: HMPREF1541_00139 (W2SB84)
  AMP + diphosphate = 5-phospho-alpha-D-ribose 1-diphosphate + adenine [RHEA:16609]

Not placed at a step:
Other members. Genes: HMPREF1541_04967 (W2RY21)
